O-Antigen repeat unit biosynthesis - Staphylococcus schleiferi 2317-03
KEGG pathway sscz00542
Organism: Staphylococcus schleiferi 2317-03 (Prokaryotes > Bacteria > Bacilli > Staphylococcus)
Genes are placed on KEGG's reference pathway by orthology. The organism may not use every step.
Class: Metabolism > Glycan biosynthesis and metabolism

[Genes]
RN70_10285: UDP-phosphate N-acetylglucosaminyl 1-phosphate transferase [K02851; EC 2.7.8.33, 2.7.8.35]
